Organism: Humitalea rosea. Proteins placed by automatic annotation (unreviewed entries).

Sub-pathway: lipid IV(A) from (3R)-3-hydroxytetradecanoyl-[acyl-carrier-protein] and UDP-N-acetyl-alpha-D-glucosamine
Step 1 of 6: acyl-[acyl-carrier-protein]--UDP-N-acetylglucosamine O-acyltransferase (EC 2.3.1.129). Genes: lpxA (C8P66_11536, A0A2W7IER4)
  a (3R)-hydroxyacyl-[ACP] + UDP-N-acetyl-alpha-D-glucosamine = a UDP-3-O-[(3R)-3-hydroxyacyl]-N-acetyl-alpha-D-glucosamine + holo-[ACP] [RHEA:67812]
Step 2 of 6: UDP-3-O-acyl-N-acetylglucosamine deacetylase (EC 3.5.1.108). Genes: lpxC (C8P66_13811, A0A2W7IJ23)
  a UDP-3-O-[(3R)-3-hydroxyacyl]-N-acetyl-alpha-D-glucosamine + H2O = a UDP-3-O-[(3R)-3-hydroxyacyl]-alpha-D-glucosamine + acetate [RHEA:67816]
Step 6 of 6: tetraacyldisaccharide 4'-kinase (EC 2.7.1.130). Genes: lpxK (C8P66_107158, A0A2W7J5T9)
  a lipid A disaccharide + ATP = a lipid IVA + ADP + H(+) [RHEA:67840]

Pathway: lipid IV(A) biosynthesis (glycolipid biosynthesis) in Humitalea rosea.
